UMP biosynthesis via salvage pathway in Tetragenococcus muriaticus 3MR10-3

Class: Pyrimidine metabolism. Proteins placed by automatic annotation (unreviewed entries).

Sub-pathway: UMP from uridine
Step 1 of 1: uridine/cytidine kinase (EC 2.7.1.48). Genes: udk (TMU3MR103_0190, A0A091C9M7)
  cytidine + ATP = CMP + ADP + H(+) [RHEA:24674]
  uridine + ATP = UMP + ADP + H(+) [RHEA:16825]
